# Protein homeostasis > ubiquitin-proteasome system > membrane-associated protein degradation > inner nuclear membrane-associated protein degradation (INMAD) > substrate-to-CDC48 bridging factor (PUX3/4/5)

Organism: Physcomitrium patens
Source: MapMan bin assignment (MapMan store resource 542)

Genes assigned to this bin (1):
- pp3c9_1990v3.1

Identifier: 19.2.4.5.1
Parent bin: Protein homeostasis > ubiquitin-proteasome system > membrane-associated protein degradation > inner nuclear membrane-associated protein degradation (INMAD)
